Pathway: Biotin metabolism - Desmodus rotundus (common vampire bat)
KEGG pathway dro00780
Organism: Desmodus rotundus (common vampire bat) (Eukaryotes > Animals > Mammals > Chiroptera)
The steps and any description are KEGG's general ones. This genome's genes are matched to them by orthology.
Class: Metabolism > Metabolism of cofactors and vitamins

[Reactions]
- Malonyl-[acp] methyl ester => 3-Ketoglutaryl-[acp] methyl ester. Malonyl-[acp] methyl ester + Malonyl-[acyl-carrier protein] <=> 3-Ketoglutaryl-[acp] methyl ester + CO2 + Acyl-carrier protein (R10115, EC 2.3.1.179). Catalysed by 3-oxoacyl-[acyl-carrier-protein] synthase II: OXSM (112309636).
- Glutaryl-[acp] methyl ester => 3-Ketopimeloyl-[acp] methyl ester. Glutaryl-[acp] methyl ester + Malonyl-[acyl-carrier protein] <=> 3-Ketopimeloyl-[acp] methyl ester + CO2 + Acyl-carrier protein (R10119, EC 2.3.1.179). Catalysed by 3-oxoacyl-[acyl-carrier-protein] synthase II: OXSM.
- Biotin => Biotinyl-5'-AMP. ATP + Biotin <=> Diphosphate + Biotinyl-5'-AMP (R01074, EC 6.3.4.10, 6.3.4.11, 6.3.4.15, 6.3.4.9). Catalysed by biotin---protein ligase: HLCS (112305753).
- Biotinyl-5'-AMP => Holo-[carboxylase]. Biotinyl-5'-AMP + Apo-[carboxylase] <=> AMP + Holo-[carboxylase] (R05145, EC 6.3.4.10, 6.3.4.11, 6.3.4.15, 6.3.4.9). Catalysed by biotin---protein ligase: HLCS.
- Biocytin => L-Lysine + Biotin. Biocytin + H2O <=> Biotin + L-Lysine (R01077, EC 3.5.1.12). Catalysed by biotinidase: BTD (112309951).
